Ectoine biosynthesis in Gordonia phthalatica

Class: Amine and polyamine biosynthesis. Proteins placed by automatic annotation (unreviewed entries).

Sub-pathway: L-ectoine from L-aspartate 4-semialdehyde
Step 1 of 3: diaminobutyrate--2-oxoglutarate transaminase (EC 2.6.1.76). Genes: ACH46_08300 (A0A0N9N8L7)
  L-2,4-diaminobutanoate + 2-oxoglutarate = L-aspartate 4-semialdehyde + L-glutamate [RHEA:11160]
Step 2 of 3: diaminobutyrate acetyltransferase (EC 2.3.1.178). Genes: ectA (ACH46_08305, A0A0N9MQ99)
  L-2,4-diaminobutanoate + acetyl-CoA = (2S)-4-acetamido-2-aminobutanoate + CoA + H(+) [RHEA:16901]
Step 3 of 3: ectoine synthase (EC 4.2.1.108). Genes: ectC (ACH46_08295, A0A0N9N2N2)
  (2S)-4-acetamido-2-aminobutanoate = L-ectoine + H2O [RHEA:17281]
